Organism: Serinicoccus hydrothermalis. Proteins placed by automatic annotation (unreviewed entries).

Member: ribonucleoside-diphosphate reductase (EC 1.17.4.1). Genes: SGUI_0534 (A0A1B1N916), SGUI_0535 (A0A1B1N948)
  a 2'-deoxyribonucleoside 5'-diphosphate + [thioredoxin]-disulfide + H2O = a ribonucleoside 5'-diphosphate + [thioredoxin]-dithiol [RHEA:23252]

Pathway: DNA replication (genetic information processing) in Serinicoccus hydrothermalis.
